A KEGG organism pathway
Organism: Halopseudomonas aestusnigri (Prokaryotes > Bacteria > other Gammaproteobacteria > Halopseudomonas)
Derived from the reference map by orthology, which does not show that the pathway is active here.

Reactions
UDP-glucose <=> UDP-glucuronate. UDP-glucose + H2O + 2 NAD+ <=> UDP-glucuronate + 2 NADH + 2 H+ (R00286, EC 1.1.1.22). Catalysed by UDPglucose 6-dehydrogenase: LO767_04890, LO767_07680.
D-Glucose 1-phosphate => UDP-glucose. UTP + D-Glucose 1-phosphate <=> Diphosphate + UDP-glucose (R00289, EC 2.7.7.9). Catalysed by UTP--glucose-1-phosphate uridylyltransferase: galU (LO767_04885).
D-Ribulose 5-phosphate <=> D-Xylulose 5-phosphate (R01529, EC 5.1.3.1). Catalysed by ribulose-phosphate 3-epimerase: rpe (LO767_01075).

The pathway described above: Pentose and glucuronate interconversions - Halopseudomonas aestusnigri
KEGG pathway haes00040
Class: Metabolism > Carbohydrate metabolism
